A KEGG organism pathway
Organism: Fragaria vesca (woodland strawberry) (Eukaryotes > Plants > Eudicots > Rose family)
Projected from a reference pathway through KEGG orthologs, so not all of it need apply to this organism.

Reaction sequence 1 (genes listed for only part of it):
1) Keratan sulfate => (Gal)2 (GlcNAc)2 (S)3. Reaction R07805. No gene is listed for this step.
2) (Gal)2 (GlcNAc)2 (S)3 => (Gal)2 (GlcNAc)2 (S)2. Reaction R07806. No gene is listed for this step.
3) (Gal)2 (GlcNAc)2 (S)2 => (Gal)1 (GlcNAc)2 (S)2. G01977 + H2O <=> G13073 + D-Galactose (R07807, EC 3.2.1.23). Catalysed by beta-galactosidase: 101299375.
4) (Gal)1 (GlcNAc)2 (S)2 => (Gal)1 (GlcNAc)2 (S)1. Reaction R07808. No gene is listed for this step.
5) (Gal)1 (GlcNAc)2 (S)1 => (Gal)1 (GlcNAc)1 (S)1. G13074 + H2O <=> G01391 + N-Acetyl-D-glucosamine (R07809, EC 3.2.1.52). Catalysed by hexosaminidase: 101307023, 101302591.
- Alternative to steps 4-5: (Gal)1 (GlcNAc)2 (S)2 => (Gal)1 (GlcNAc)1 (S)1. G13073 + H2O <=> G01391 + N-Acetyl-D-glucosamine 6-sulfate (R07810, EC 3.2.1.52). Catalysed by hexosaminidase: 101307023, 101302591.

Further reactions:
- Heparan sulfate <=> (GlcA)2 (GlcN)1 (GlcNAc)1 (LIdoA)1 (S)4. Heparan sulfate + H2O <=> Heparan sulfate + G13034 (R07811, EC 3.2.1.166). Catalysed by heparanase: 101292576, 101309586, 101293484, 101295230.
- (GlcA)2 (GlcN)1 (GlcNAc)1 (S)2 => (GlcA)2 (GlcNAc)2 (S)2. Acetyl-CoA + G13037 <=> CoA + G13038 (R07815, EC 2.3.1.78). Catalysed by heparan-alpha-glucosaminide N-acetyltransferase: 101309997, 101307787, 101306341, 101308689, 101290983.
- (GlcA)2 (GlcNAc)2 (S)2 => (GlcA)2 (GlcNAc)1 (S)2. G13038 + H2O <=> G13039 + N-Acetyl-D-glucosamine (R07816, EC 3.2.1.50). Catalysed by alpha-N-acetylglucosaminidase: 101303429, 101294211.

The pathway described above: Glycosaminoglycan degradation - Fragaria vesca (woodland strawberry)
KEGG pathway fve00531
Class: Metabolism > Glycan biosynthesis and metabolism
